Sperm Motility And Taxes

Organism: Plasmodium falciparum
Source: Reactome R-PFA-1300642; GO: sperm-egg recognition (GO:0035036)

Inferred computationally, by protein orthology, from the curated human pathway; names of forms and residue numbers follow that pathway's proteins.

Part of: Fertilization

PMID: 22017176, 23453951, 18725941

Steps:

Reaction 1: Slo3 Potassium Transport
Equation: K+ [cytosol] => K+ [extracellular region]
Catalysed by: Slo3 Channel [plasma membrane], potassium channel activity
Where:
  Slo3 Channel = complex of 3 Homologues of KCNU1
  Homologues of KCNU1 = any of K2, KCNU1 (PF3D7_1436100)
PMID: 17460039, 9452476

Genes (2): K2, PF3D7_1436100